hydrogen production VIII

Organism: Volvox carteri
Source: VcarteriCyc enzyme list, placed on PMN pathways by enzyme name (computationally predicted pathway/genome database)

Reaction steps:
1. 2 reduced ferredoxin [iron-sulfur] cluster + 2 H+ <=> H2 + 2 oxidized ferredoxin [iron-sulfur] cluster (EC 1.12.7.2; HYDROG-RXN)
   enzyme: hydrogenase, encoded by Vocar.0001s0496, Vocar.0001s0502

Genes (2): Vocar.0001s0496, Vocar.0001s0502

Identifier: PWY-6785
Synonyms: photosynthetic hydrogen generation
Pathway class: Hydrogen Production
Evidence in the reference record: computational, experimental
References: PMID 19846550, 21376011, 18245276, 15667259, 10631256, 17885762

Summary (from the reference record of this pathway):
Background Unicellular green algae can utilize molecular H2 in the dark to drive cellular metabolism, or to evolve H2 in the light with electrons derived from the photosynthetic oxidation of water. H2 is produced under anaerobic conditions, and the generation and release of molecular H2, when mitochondrial respiration is inhibited, permits electron flow through the electron transport chain and enables the generation of ATP. Under aerobic conditions, H2 is not evolved as molecular oxygen suppresses expression of the genes associated with H2 production and also directly inhibits the hydrogenase enzyme involved in the reaction. This inhibition can be alleviated by a prior anaerobic incubation of the algae in the dark. This induces expression of a [FeFe] hydrogenase, and a subsequent illumination can drive H2 evolution for a short period of time, as release of photosynthetic oxygen rapidly inhibits the process. Photosynthetic oxygen is produced by the activity of Photosystem II (PSII), which mediates the light driven reaction of splitting water molecules into H+ and oxygen. About This Pathway During eukaryotic photosynthesis, electron transport is driven by photons captured by the antenna proteins LHCII/LHCI bound to PSII and PSI respectively. Linear photosynthetic electron transport originating from water oxidation, proceeds via PSII, cytochrome b6-f and PSI to the chloroplast ferredoxin. Ferredoxin can pass electrons to several further acceptors. Under aerobic conditions, most of the electrons are used to reduce NADP+ to NADPH by ferredoxin-NADP+ reductase (FNR). The NADPH is then consumed by reductive CO2 assimilation in the Calvin-Benson-Bassham cycle. Under anaerobic conditions, the reduced ferredoxin binds to the induced [FeFe] hydrogenase and donates electrons to its catalytic site, known as the "hydrogen cluster" (HC). The HC utilizes protons as a sink for the high potential-energy electrons leading to the generation of molecular H2. H2 production occurs naturally under stress conditions that inhibit photosynthesis and generate anoxia. Under these conditions, PSI is fully active and required for electron transfer to ferredoxin. However, PSII activity is partially inhibited by a block in turnover of the D1 protein. This causes a reduction in photosynthetic oxygen evolution. PSII still retains a low level of water oxidation activity, and this can feed some electrons into the electron transport chain. The level of oxygen evolved by PSII drops below respiratory consumption, and the cells switch to anaerobic metabolism and express the hydrogenase. The majority of the electrons required for H2 evolution during anoxia come from redox equivalents of fermentative metabolism. These are supplied into the photosynthetic electron transport chain via the plastoquinone pool by an NAD(P)H-plastoquinone-oxidoreductase through non-photochemical PQ reduction. However, prior aerobic PSII activity is crucial for build up of the starch and protein required for fermentative metabolism. During prolonged fermentative metabolism in Chlamydomonas reinhardtii, formate and ethanol are generated. The formate and ethanol generating pathways create alternate ways for producing reduced ferredoxin, which feeds directly into H2 production at the level of the [FeFe] hydrogenase.
